A KEGG organism pathway
Organism: Nakaseomyces glabratus (Eukaryotes > Fungi > Ascomycetes > Saccharomycetes)
Genes are placed on KEGG's reference pathway by orthology. The organism may not use every step.

Genes
- GVI51_F08723 (2887631): uncharacterized protein [K01934; EC 6.3.3.2]
- GVI51_K00759 (2890148): uncharacterized protein [K00288; EC 1.5.1.5, 3.5.4.9, 6.3.4.3]
- GVI51_M01595 (2891188): uncharacterized protein [K00288; EC 1.5.1.5, 3.5.4.9, 6.3.4.3]
- MET13 (2887607): MET13 [K25004; EC 1.5.1.53]
- MET12 (2889935): MET12 [K25004; EC 1.5.1.53]
- GVI51_E03091 (2887520): uncharacterized protein [K05665; EC 7.6.2.3]

The pathway described above: Folate transport and metabolism - Nakaseomyces glabratus
KEGG pathway cgr04981
Class: Organismal Systems > Digestive system
